EMBL GEMs Pedobacter heparinus DSM 2366: Aromatic Acid Breakdown
Organism: Pedobacter heparinus DSM 2366
3 reactions and 2 genes.
The model file names no subsystems; reactions are grouped by the subsystem or pathway that their identifiers have in BiGG, VMH, KEGG or MetaCyc, so a group may be only a fragment of its pathway.

1. HPA permease
   H+ [periplasm] + 3 Hydroxyphenylacetic acid [periplasm] → H+ [cytosol] + 3 Hydroxyphenylacetic acid [cytosol]
   Genes: WP_012780921.1

2. HPA monooxygenase, EC 1.14.14.9
   H+ + Nicotinamide adenine dinucleotide - reduced + O2 + 3 Hydroxyphenylacetic acid → H2O + Nicotinamide adenine dinucleotide + 3-4-Dihydroxyphenylacetate  (cytosol)

3. Phenylacetic acid transport via outer membrane porin
   Phenylacetic acid [extracellular space] ⇌ Phenylacetic acid [periplasm]
   Genes: WP_012780358.1